Caulobacter phage C1

Carbohydrate-active enzymes of this genome, by CAZy family (locus or protein name [GenBank protein]).
Taxonomy ID: 2966441
Lineage: Viruses; Duplodnaviria; Heunggongvirae; Uroviricota; Caudoviricetes; Caudoviricetes incertae sedis; Jeanschmidtviridae; Bertelyvirus; unclassified Bertelyvirus
Glycoside Hydrolases (GH) in 1 proteins; GlycosylTransferases (GT) in 1 proteins

GH24 (1): lysozyme [UTU07854.1]
GTnc (1): CcrC1_gp167 [UTU07853.2]